EMBL GEMs Caldanaerobius polysaccharolyticus DSM 13641: Lipopolysaccharide Biosynthesis / Recycling
Organism: Caldanaerobius polysaccharolyticus DSM 13641
4 reactions.
The model file names no subsystems; reactions are grouped by the subsystem or pathway that their identifiers have in BiGG, VMH, KEGG or MetaCyc, so a group may be only a fragment of its pathway.

1. Galactosyltransferase LPS O antigen biosynthesis (OGLT)
   Undecaprenyl phosphate + UDPgalactose → UMP + Undecaprenyl-diphosphate-galactose  (cytosol)

2. Rhamnosyl transferase LPS O antigen biosynthesis (ORLT)
   DTDP-L-rhamnose + Undecaprenyl-diphosphate-galactose → DTDP + H+ + Undecaprenyl-diphosphate-galactose-rhamnose  (cytosol)

3. Mannosyl transferase LPS O antigen biosynthesis (OMLT)
   GDP-D-mannose + Undecaprenyl-diphosphate-galactose-rhamnose → GDP + H+ + Undecaprenyl-diphosphate-galactose-rhamnose-mannose  (cytosol)

4. Abequosyl transferase LPS O antigen biosynthesis (OALT)
   Undecaprenyl-diphosphate-galactose-rhamnose-mannose + CDP-abequose → CDP + H+ + Undecaprenyl diphosphate galactose-rhamnose-mannose-abequose  (cytosol)